One subsystem of EMBL GEMs Bacillus horneckiae FJAT 2351, a genome-scale metabolic model of Bacillus horneckiae FJAT 2351: 3 reactions and 4 genes.
The model file names no subsystems; reactions are grouped by the subsystem or pathway that their identifiers have in BiGG, VMH, KEGG or MetaCyc, so a group may be only a fragment of its pathway.

reaction | equation | compartment | EC | gene rule | PMID
Glyoxylate oxidase | Glyoxylate + H2O + NAD+ → 2 H+ + NADH + Oxalate | cytosol | - | WP_066394371.1 or WP_066394664.1 | -
Glycine oxidase | Glycine + H2O + O2 → Glyoxylate + Hydrogen peroxide + Ammonium | cytosol | 1.4.3.19, 1.4.3.3 | WP_066397114.1 | -
Serine-glyoxilate aminotransferase | Glyoxylate + L-Serine ⇌ Glycine + Hydroxypyruvate | cytosol | 2.6.1.45 | WP_066394513.1 | -

Genes: WP_066394371.1, WP_066394664.1, WP_066397114.1, WP_066394513.1

Subsystem: Glyoxylate and dicarboxylate metabolism